MapMan bin: Cell cycle organisation > cell cycle control > cyclin-dependent regulation > cyclin activities
Species: Fragaria vesca
Database: MapMan bin assignment (PLAZA 5.0)
Identifier: 13.1.1.1
Parent bin: Cell cycle organisation > cell cycle control > cyclin-dependent regulation
Child terms with annotated genes: Cell cycle organisation > cell cycle control > cyclin-dependent regulation > cyclin activities > cyclin (CYCA) (9); Cell cycle organisation > cell cycle control > cyclin-dependent regulation > cyclin activities > cyclin (CYL1) (1); Cell cycle organisation > cell cycle control > cyclin-dependent regulation > cyclin activities > cyclin (SDS) (1); Cell cycle organisation > cell cycle control > cyclin-dependent regulation > cyclin activities > cyclin (CYCB) (6); Cell cycle organisation > cell cycle control > cyclin-dependent regulation > cyclin activities > cyclin (CYCC) (1); Cell cycle organisation > cell cycle control > cyclin-dependent regulation > cyclin activities > cyclin (CYCD) (12); Cell cycle organisation > cell cycle control > cyclin-dependent regulation > cyclin activities > cyclin (CYCH) (1); Cell cycle organisation > cell cycle control > cyclin-dependent regulation > cyclin activities > cyclin (CYCJ) (1); Cell cycle organisation > cell cycle control > cyclin-dependent regulation > cyclin activities > cyclin (CYCP) (9); Cell cycle organisation > cell cycle control > cyclin-dependent regulation > cyclin activities > cyclin (CYCL) (1); Cell cycle organisation > cell cycle control > cyclin-dependent regulation > cyclin activities > cyclin (CYCT) (7)

Cell cycle organisation > cell cycle control > cyclin-dependent regulation > cyclin activities > cyclin (CYCA) (9):
FvH4_1g09410, FvH4_2g04770, FvH4_2g27580, FvH4_2g27590, FvH4_2g30100, FvH4_2g33510, FvH4_2g33511, FvH4_2g33530, FvH4_6g30830

Cell cycle organisation > cell cycle control > cyclin-dependent regulation > cyclin activities > cyclin (CYL1) (1):
FvH4_1g16330

Cell cycle organisation > cell cycle control > cyclin-dependent regulation > cyclin activities > cyclin (SDS) (1):
- FvH4_4g33270

Cell cycle organisation > cell cycle control > cyclin-dependent regulation > cyclin activities > cyclin (CYCB) (6):
FvH4_1g10520, FvH4_2g04990, FvH4_2g16590, FvH4_3g14512, FvH4_3g43340, FvH4_3g43460

Cell cycle organisation > cell cycle control > cyclin-dependent regulation > cyclin activities > cyclin (CYCC) (1):
FvH4_2g18390

Cell cycle organisation > cell cycle control > cyclin-dependent regulation > cyclin activities > cyclin (CYCD) (12):
- FvH4_2g05460
- FvH4_1g17530
- FvH4_4g34970
- FvH4_3g03720
- FvH4_5g35800
- FvH4_1g16680
- FvH4_2g03630
- FvH4_6g44360
- FvH4_1g19970
- FvH4_2g33190
- FvH4_2g33760
- FvH4_6g13230

Cell cycle organisation > cell cycle control > cyclin-dependent regulation > cyclin activities > cyclin (CYCH) (1):
FvH4_6g06200

Cell cycle organisation > cell cycle control > cyclin-dependent regulation > cyclin activities > cyclin (CYCJ) (1):
FvH4_4g26110

Cell cycle organisation > cell cycle control > cyclin-dependent regulation > cyclin activities > cyclin (CYCP) (9):
- FvH4_7g10850
- FvH4_3g31690
- FvH4_7g09340
- FvH4_7g26790
- FvH4_7g02781
- FvH4_6g05780
- FvH4_2g23550
- FvH4_3g46120
- FvH4_6g43551

Cell cycle organisation > cell cycle control > cyclin-dependent regulation > cyclin activities > cyclin (CYCL) (1):
FvH4_6g04870

Cell cycle organisation > cell cycle control > cyclin-dependent regulation > cyclin activities > cyclin (CYCT) (7):
FvH4_2g39390, FvH4_3g15520, FvH4_3g15521, FvH4_4g15100, FvH4_4g33640, FvH4_4g33721, FvH4_6g48420
